Pathway: type 2 diabetes mellitus pathway
Species: Chinchilla lanigera
Database: Rat Genome Database Pathway Ontology annotations
Description: Diabetes mellitus is characterized by abnormally high levels of glucose in the blood. Hereditary and environmental factors are likely contributors but the exact mechanisms are not well understood. Type 2 diabetes mellitus, characterized by insulin resistance, involves alterations in insulin secretion and signaling and impaired glucose homeostasis pathways.
Identifier: PW:0000208
Synonyms: NIDDM pathway; non-insulin-dependent diabetes mellitus pathway; T2D pathway
Parent terms: is a diabetes mellitus pathway; part of metabolic syndrome X pathway
Evidence codes: ISO sequence orthology

Genes annotated directly (5):
- Abcc8 (ATP binding cassette subfamily C member 8): ISO PMID:17259403
- Akt2 (AKT serine/threonine kinase 2): ISO PMID:15166380
- Ins (insulin): ISO PMID:9809695
- Insr (insulin receptor): ISO PMID:9809695
- Kcnj11 (potassium inwardly rectifying channel subfamily J member 11): ISO PMID:15565284; ISO PMID:17259403
